A KEGG organism pathway
Organism: Desulfolutivibrio sulfodismutans (Prokaryotes > Bacteria > Thermodesulfobacteriota > Desulfolutivibrio)
Projected from a reference pathway through KEGG orthologs, so not all of it need apply to this organism.

Reaction sequence 1 (genes listed for only part of it):
Step 1: 5-Phospho-alpha-D-ribose 1-diphosphate <=> 1-(5-Phospho-D-ribosyl)-ATP. 1-(5-Phospho-D-ribosyl)-ATP + Diphosphate <=> ATP + 5-Phospho-alpha-D-ribose 1-diphosphate (R01071, EC 2.4.2.17). Catalysed by ATP phosphoribosyltransferase: GD606_13080.
Step 2: 1-(5-Phospho-D-ribosyl)-ATP => Phosphoribosyl-AMP. Reaction R04035. No gene is listed for this step.
Step 3: Phosphoribosyl-AMP => 5-(5-Phospho-D-ribosylaminoformimino)-1-(5-phosphoribosyl)-imidazole-4-carboxamide. Phosphoribosyl-AMP + H2O <=> 5-(5-Phospho-D-ribosylaminoformimino)-1-(5-phosphoribosyl)-imidazole-4-carboxamide (R04037, EC 3.5.4.19). Catalysed by phosphoribosyl-AMP cyclohydrolase: hisI (GD606_13075).
Step 4: 5-(5-Phospho-D-ribosylaminoformimino)-1-(5-phosphoribosyl)-imidazole-4-carboxamide <=> N-(5'-Phospho-D-1'-ribulosylformimino)-5-amino-1-(5''-phospho-D-ribosyl)-4-imidazolecarboxamide (R04640, EC 5.3.1.16). Catalysed by phosphoribosylformimino-5-aminoimidazole carboxamide ribotide isomerase: hisA (GD606_07090).
Step 5: N-(5'-Phospho-D-1'-ribulosylformimino)-5-amino-1-(5''-phospho-D-ribosyl)-4-imidazolecarboxamide => D-erythro-1-(Imidazol-4-yl)glycerol 3-phosphate. N-(5'-Phospho-D-1'-ribulosylformimino)-5-amino-1-(5''-phospho-D-ribosyl)-4-imidazolecarboxamide + L-Glutamine <=> D-erythro-1-(Imidazol-4-yl)glycerol 3-phosphate + 1-(5'-Phosphoribosyl)-5-amino-4-imidazolecarboxamide + L-Glutamate (R04558, EC 4.3.2.10). Catalysed by imidazole glycerol-phosphate synthase subunit HisF: hisF (GD606_03495); imidazole glycerol-phosphate synthase subunit HisH: hisH (GD606_03490).
Step 6: D-erythro-1-(Imidazol-4-yl)glycerol 3-phosphate => 3-(Imidazol-4-yl)-2-oxopropyl phosphate. D-erythro-1-(Imidazol-4-yl)glycerol 3-phosphate <=> 3-(Imidazol-4-yl)-2-oxopropyl phosphate + H2O (R03457, EC 4.2.1.19). Catalysed by imidazoleglycerol-phosphate dehydratase: hisB (GD606_07100).
Step 7: 3-(Imidazol-4-yl)-2-oxopropyl phosphate <=> L-Histidinol phosphate. L-Histidinol phosphate + 2-Oxoglutarate <=> 3-(Imidazol-4-yl)-2-oxopropyl phosphate + L-Glutamate (R03243, EC 2.6.1.9). Catalysed by histidinol-phosphate aminotransferase: hisC (GD606_10035), GD606_11775.
Step 8: L-Histidinol phosphate => L-Histidinol. Reaction R03013. No gene is listed for this step.
Step 9: L-Histidinol => L-Histidinal. L-Histidinol + NAD+ <=> L-Histidinal + NADH + H+ (R03012, EC 1.1.1.23). Catalysed by histidinol dehydrogenase: hisD (GD606_05040).
Step 10: L-Histidinal => L-Histidine. L-Histidinal + H2O + NAD+ <=> L-Histidine + NADH + H+ (R01163, EC 1.1.1.23). Catalysed by histidinol dehydrogenase: hisD.

Further reactions:
Imidazole-4-acetaldehyde => Imidazole-4-acetate. Imidazole-4-acetaldehyde + NAD+ + H2O <=> Imidazole-4-acetate + NADH + H+ (R04065, EC 1.2.1.3). Catalysed by aldehyde dehydrogenase (NAD+): GD606_12240.

Name of this pathway: Histidine metabolism - Desulfolutivibrio sulfodismutans
KEGG pathway dsd00340
Class: Metabolism > Amino acid metabolism
